Alanine, aspartate and glutamate metabolism in Pyrolobus fumarii 1A
Subsystem of KBase model GCF_000223395.1, a genome-scale metabolic model of Pyrolobus fumarii 1A. It holds 8 reactions and 8 genes.
The model file names no subsystems; reactions are grouped by the subsystem or pathway that their identifiers have in BiGG, VMH, KEGG or MetaCyc, so a group may be only a fragment of its pathway.

- ATP + L-Aspartate + Citrulline ⇌ PPi + AMP + 2 H+ + L-Argininosuccinate in the cytosol. L-Citrulline:L-aspartate ligase (AMP-forming) (EC 6.3.4.5), encoded by PYRFU_RS03705.
- L-Argininosuccinate ⇌ L-Arginine + Fumarate in the cytosol. 2-(Nomega-L-arginino)succinate arginine-lyase (fumarate-forming) (EC 4.3.2.1), encoded by PYRFU_RS03710.
- NADH + NH3 + Pyruvate + H+ → H2O + NAD + L-Alanine in the cytosol. L-Alanine:NAD+ oxidoreductase (deaminating) (EC 1.4.1.1), no gene assigned.
- H2O + ATP + L-Aspartate + L-Glutamine → PPi + AMP + L-Glutamate + 2 H+ + L-Asparagine in the cytosol. L-aspartate:L-glutamine amido-ligase (AMP-forming) (EC 6.3.5.4), encoded by PYRFU_RS03070.
- L-Glutamine + D-fructose-6-phosphate ⇌ L-Glutamate + D-Glucosamine phosphate in the cytosol. L-glutamine:D-fructose-6-phosphate isomerase (deaminating) (EC 2.6.1.16), encoded by glmS.
- ATP + NH3 + L-Glutamate → ADP + Phosphate + L-Glutamine + H+ in the cytosol. L-Glutamate:ammonia ligase (ADP-forming) (EC 6.3.1.2), encoded by glnA.
- NADP + 2 L-Glutamate ⇌ NADPH + 2-Oxoglutarate + L-Glutamine + H+ in the cytosol. L-Glutamate:NADP+ oxidoreductase (transaminating) (EC 1.4.1.13), encoded by PYRFU_RS00395 and PYRFU_RS07095.
- 2-Oxoglutarate + L-Aspartate ⇌ L-Glutamate + Oxaloacetate in the cytosol. L-Aspartate:2-oxoglutarate aminotransferase (EC 2.6.1.1), encoded by PYRFU_RS02975.